A KEGG organism pathway
Organism: Limnospira fusiformis (Prokaryotes > Bacteria > Cyanobacteriota > Limnospira)
Projected from a reference pathway through KEGG orthologs, so not all of it need apply to this organism.

[Reactions]
* L-Aspartate => 4-Phospho-L-aspartate. ATP + L-Aspartate <=> ADP + 4-Phospho-L-aspartate (R00480, EC 2.7.2.4). Catalysed by aspartate kinase: HFV01_18010.
* Sulfate => Adenylyl sulfate. ATP + Sulfate <=> Diphosphate + Adenylyl sulfate (R00529, EC 2.7.7.4). Catalysed by sulfate adenylyltransferase: sat (HFV01_30575).
* Pyruvate + L-Aspartate 4-semialdehyde => (2S,4S)-4-Hydroxy-2,3,4,5-tetrahydrodipicolinate. L-Aspartate 4-semialdehyde + Pyruvate <=> (2S,4S)-4-Hydroxy-2,3,4,5-tetrahydrodipicolinate + H2O (R10147, EC 4.3.3.7). Catalysed by 4-hydroxy-tetrahydrodipicolinate synthase: dapA (HFV01_02715).
* (2S,4S)-4-Hydroxy-2,3,4,5-tetrahydrodipicolinate => 2,3,4,5-Tetrahydrodipicolinate. 2,3,4,5-Tetrahydrodipicolinate + NAD+ + H2O <=> (2S,4S)-4-Hydroxy-2,3,4,5-tetrahydrodipicolinate + NADH + H+ (R04198, EC 1.17.1.8). Catalysed by 4-hydroxy-tetrahydrodipicolinate reductase: HFV01_23795.
* (2S,4S)-4-Hydroxy-2,3,4,5-tetrahydrodipicolinate => 2,3,4,5-Tetrahydrodipicolinate. 2,3,4,5-Tetrahydrodipicolinate + NADP+ + H2O <=> (2S,4S)-4-Hydroxy-2,3,4,5-tetrahydrodipicolinate + NADPH + H+ (R04199, EC 1.17.1.8). Catalysed by 4-hydroxy-tetrahydrodipicolinate reductase: HFV01_23795.

[Other genes on the map]
* HFV01_02710: aspartate-semialdehyde dehydrogenase [K00133; EC 1.2.1.11]

Name of this pathway: Monobactam biosynthesis - Limnospira fusiformis
KEGG pathway lfs00261
Class: Metabolism > Biosynthesis of other secondary metabolites
